EMBL GEMs Salinarimonas rosea DSM 21201: Nucleotide Metabolism
Organism: Salinarimonas rosea DSM 21201
4 reactions and 4 genes.
The model file names no subsystems; reactions are grouped by the subsystem or pathway that their identifiers have in BiGG, VMH, KEGG or MetaCyc, so a group may be only a fragment of its pathway.

1. Adenylate kinase (Inorganic triphosphate) (ADK2), EC 2.7.4.3
   AMP + Inorganic triphosphate <=> ADP + Diphosphate  (cytosol)
   Genes: WP_029031946.1

2. CMP deaminase (CMPDAi), EC 3.5.4.12
   CMP + H+ + H2O => Ammonium + UMP  (cytosol)
   Genes: WP_052341587.1

3. CTP synthase  NH3 (CTPS1), EC 6.3.4.2
   ATP + Ammonium + UTP => ADP + CTP + 2 H+ + Phosphate  (cytosol)
   Genes: WP_029030147.1

4. 5-Methylcytosine aminohydrolase (MCSNAH), EC 3.5.4.1
   H+ + H2O + 5-Methylcytosine <=> Ammonium + Thymine  (cytosol)
   Genes: WP_029030102.1